MapMan bin: RNA biosynthesis > RNA polymerase II-dependent transcription > transcription co-activation > MEDIATOR complex > head module > component MED11
Species: Vanilla planifolia
Database: MapMan bin assignment (PLAZA 5.0)
Identifier: 15.3.4.4.1.3
Parent bin: RNA biosynthesis > RNA polymerase II-dependent transcription > transcription co-activation > MEDIATOR complex > head module

Genes assigned to this bin (1):
- HPP92_003728
